L-serine biosynthesis in Lachnobacterium bovis DSM 14045

Class: Amino-acid biosynthesis. Proteins placed by automatic annotation (unreviewed entries).

Sub-pathway: L-serine from 3-phospho-D-glycerate
Step 1 of 3: phosphoglycerate dehydrogenase (EC 1.1.1.95); 2-oxoglutarate reductase (EC 1.1.1.399). Genes: SAMN02910414_00896 (A0A1H3HLR3)
  (2R)-3-phosphoglycerate + NAD(+) = 3-phosphooxypyruvate + NADH + H(+) [RHEA:12641]
  (R)-2-hydroxyglutarate + NAD(+) = 2-oxoglutarate + NADH + H(+) [RHEA:49612]
Step 2 of 3: phosphoserine transaminase (EC 2.6.1.52). Genes: serC (SAMN02910414_00897, A0A1H3HNR9)
  O-phospho-L-serine + 2-oxoglutarate = 3-phosphooxypyruvate + L-glutamate [RHEA:14329]
  4-(phosphooxy)-L-threonine + 2-oxoglutarate = (R)-3-hydroxy-2-oxo-4-phosphooxybutanoate + L-glutamate [RHEA:16573]
